Pathway: Toluene degradation - Burkholderia pseudomallei 1710b
KEGG pathway bpm00623
Organism: Burkholderia pseudomallei 1710b (Prokaryotes > Bacteria > Betaproteobacteria > Burkholderia)
Genes are placed on KEGG's reference pathway by orthology. The organism may not use every step.
Class: Metabolism > Xenobiotics biodegradation and metabolism

## Reactions
- Benzaldehyde => Benzoate. Benzaldehyde + NAD+ + H2O <=> Benzoate + NADH + H+ (R01419, EC 1.2.1.28). Catalysed by benzaldehyde dehydrogenase (NAD): vdh (BURPS1710b_1049).
- 3-Hydroxybenzaldehyde => 3-Hydroxybenzoate. 3-Hydroxybenzaldehyde + NAD+ + H2O <=> 3-Hydroxybenzoate + NADH + H+ (R07667, EC 1.2.1.28). Catalysed by benzaldehyde dehydrogenase (NAD): vdh.
- 4-Hydroxybenzaldehyde => 4-Hydroxybenzoate. 4-Hydroxybenzaldehyde + NAD+ + H2O <=> 4-Hydroxybenzoate + NADH + H+ (R01293, EC 1.2.1.28). Catalysed by benzaldehyde dehydrogenase (NAD): vdh.
- 4-Methylcatechol => 3-Methyl-cis,cis-hexadienedioate. 4-Methylcatechol + Oxygen <=> 3-Methyl-cis,cis-hexadienedioate (R05299, EC 1.13.11.1). Catalysed by catechol 1,2-dioxygenase: catA (BURPS1710b_A0987).
- 3-Methyl-cis,cis-hexadienedioate => 4-Methylmuconolactone. 4-Methylmuconolactone <=> 3-Methyl-cis,cis-hexadienedioate (R05300, EC 5.5.1.1). Catalysed by muconate cycloisomerase: catB (BURPS1710b_A0986).
- 3-Methyl-cis,cis-hexadienedioate <=> 3-Methylmuconolactone (R09229, EC 5.5.1.1). Catalysed by muconate cycloisomerase: catB.
- 3-Chloro-2-methyldienelactone => 3-Chloro-2-methylmaleylacetate. 3-Chloro-2-methyldienelactone + H2O <=> 3-Chloro-2-methylmaleylacetate (R09220, EC 3.1.1.45). Catalysed by carboxymethylenebutenolidase: BURPS1710b_A0848.
- 2-Chloro-5-methyl-cis-dienelactone => 2-Chloro-5-methylmaleylacetate. 2-Chloro-5-methyl-cis-dienelactone + H2O <=> 2-Chloro-5-methylmaleylacetate (R09222, EC 3.1.1.45). Catalysed by carboxymethylenebutenolidase: BURPS1710b_A0848.
